# Pantothenate and CoA biosynthesis - Corynebacterium felinum
KEGG pathway cfeu00770
Organism: Corynebacterium felinum (Prokaryotes > Bacteria > Actinomycetota > Corynebacterium)
Genes are placed on KEGG's reference pathway by orthology. The organism may not use every step.
Class: Metabolism > Metabolism of cofactors and vitamins

Coenzyme A biosynthesis, pantothenate => CoA (module M00120, complete in this genome):
1) Pantothenate => D-4'-Phosphopantothenate. ATP + Pantothenate <=> ADP + D-4'-Phosphopantothenate (R03018, EC 2.7.1.33). Catalysed by type I pantothenate kinase: coaA (CFELI_04450).
2) D-4'-Phosphopantothenate => (R)-4'-Phosphopantothenoyl-L-cysteine. CTP + D-4'-Phosphopantothenate + L-Cysteine <=> CMP + Diphosphate + (R)-4'-Phosphopantothenoyl-L-cysteine (R04231, EC 6.3.2.5). Catalysed by phosphopantothenoylcysteine decarboxylase / phosphopantothenate---cysteine ligase: coaBC (CFELI_07415).
3) (R)-4'-Phosphopantothenoyl-L-cysteine => Pantetheine 4'-phosphate. (R)-4'-Phosphopantothenoyl-L-cysteine <=> Pantetheine 4'-phosphate + CO2 (R03269, EC 4.1.1.36). Catalysed by phosphopantothenoylcysteine decarboxylase / phosphopantothenate---cysteine ligase: coaBC.
4) Pantetheine 4'-phosphate <=> Dephospho-CoA. ATP + Pantetheine 4'-phosphate <=> Diphosphate + Dephospho-CoA (R03035, EC 2.7.7.3). Catalysed by pantetheine-phosphate adenylyltransferase: coaD (CFELI_05980).
5) Dephospho-CoA => CoA. ATP + Dephospho-CoA <=> ADP + CoA (R00130, EC 2.7.1.24). Catalysed by dephospho-CoA kinase: coaE (CFELI_06090).

Pantothenate biosynthesis, valine/L-aspartate => pantothenate (module M00119, partly present):
1) L-Valine <=> 3-Methyl-2-oxobutanoic acid. L-Valine + 2-Oxoglutarate <=> 3-Methyl-2-oxobutanoic acid + L-Glutamate (R01214, EC 2.6.1.42). Catalysed by branched-chain amino acid aminotransferase: ilvE (CFELI_09615).
2) 3-Methyl-2-oxobutanoic acid => 2-Dehydropantoate. 5,10-Methylenetetrahydrofolate + 3-Methyl-2-oxobutanoic acid + H2O <=> Tetrahydrofolate + 2-Dehydropantoate (R01226, EC 2.1.2.11). Catalysed by 3-methyl-2-oxobutanoate hydroxymethyltransferase: panB (CFELI_08750).
3) 2-Dehydropantoate <=> (R)-Pantoate. (R)-Pantoate + NADP+ <=> 2-Dehydropantoate + NADPH + H+ (R02472, EC 1.1.1.169). Catalysed by 2-dehydropantoate 2-reductase: CFELI_04645.
4) New starting compound: L-Aspartate => beta-Alanine. Reaction R00489. No gene is listed for this step.
5) (R)-Pantoate + beta-Alanine => Pantothenate. ATP + (R)-Pantoate + beta-Alanine <=> AMP + Diphosphate + Pantothenate (R02473, EC 6.3.2.1). Catalysed by pantoate--beta-alanine ligase: panC1 (CFELI_08765), panC2 (CFELI_12195).

Further reactions:
- CoA + Apo-[acyl-carrier protein] => Acyl-carrier protein + Adenosine 3',5'-bisphosphate. CoA + Apo-[acyl-carrier protein] <=> Adenosine 3',5'-bisphosphate + Acyl-carrier protein (R01625, EC 2.7.8.7). Catalysed by holo-[acyl-carrier protein] synthase: acpS (CFELI_11180); enterobactin synthetase component D / holo-[acyl-carrier protein] synthase: npt (CFELI_08375).
- Acyl-carrier protein => Pantetheine 4'-phosphate + Apo-[acyl-carrier protein]. Acyl-carrier protein + H2O <=> Pantetheine 4'-phosphate + Apo-[acyl-carrier protein] (R01623, EC 3.1.4.14). Catalysed by [acyl-carrier-protein] phosphodiesterase: CFELI_08380.
- Pyruvate => (S)-2-Acetolactate. (S)-2-Acetolactate + CO2 <=> 2 Pyruvate (R00226, EC 2.2.1.6). Catalysed by acetolactate synthase I/II/III large subunit: ilvB (CFELI_05565); acetolactate synthase I/III small subunit: ilvH (CFELI_05570).
- (S)-2-Acetolactate => (R)-2,3-Dihydroxy-3-methylbutanoate. (R)-2,3-Dihydroxy-3-methylbutanoate + NADP+ <=> (S)-2-Acetolactate + NADPH + H+ (R04439, EC 1.1.1.86). Catalysed by ketol-acid reductoisomerase: ilvC (CFELI_05575).
- (R)-2,3-Dihydroxy-3-methylbutanoate => 3-Methyl-2-oxobutanoic acid. (R)-2,3-Dihydroxy-3-methylbutanoate <=> 3-Methyl-2-oxobutanoic acid + H2O (R04441, EC 4.2.1.9). Catalysed by dihydroxy-acid dehydratase: ilvD (CFELI_05545).
- Pantetheine => Pantetheine 4'-phosphate. ATP + Pantetheine <=> ADP + Pantetheine 4'-phosphate (R02971, EC 2.7.1.33). Catalysed by type I pantothenate kinase: coaA.
- N-((R)-Pantothenoyl)-L-cysteine => (R)-4'-Phosphopantothenoyl-L-cysteine. ATP + N-((R)-Pantothenoyl)-L-cysteine <=> ADP + (R)-4'-Phosphopantothenoyl-L-cysteine (R04391, EC 2.7.1.33). Catalysed by type I pantothenate kinase: coaA.

Modules complete in this genome:
- Valine/isoleucine biosynthesis, pyruvate => valine / 2-oxobutanoate => isoleucine (M00019)
- Coenzyme A biosynthesis, pantothenate => CoA (M00120)
